Glycolysis / Gluconeogenesis - Maize bushy stunt phytoplasma
KEGG pathway mbp00010
Organism: Maize bushy stunt phytoplasma (Prokaryotes > Bacteria > Mycoplasmatota > Phytoplasma)
Projected from a reference pathway through KEGG orthologs, so not all of it need apply to this organism.
Class: Metabolism > Carbohydrate metabolism

Glycolysis is the process of converting glucose into pyruvate and generating small amounts of ATP (energy) and NADH (reducing power). It is a central pathway that produces important precursor metabolites: six-carbon compounds of glucose-6P and fructose-6P and three-carbon compounds of glycerone-P, glyceraldehyde-3P, glycerate-3P, phosphoenolpyruvate, and pyruvate. Acetyl-CoA, another important precursor metabolite, is produced by oxidative decarboxylation of pyruvate. When the enzyme genes of this pathway are examined in completely sequenced genomes, the reaction steps of three-carbon compounds from glycerone-P to pyruvate form a conserved core module, which is found in almost all organisms and which sometimes contains operon structures in bacterial genomes. Gluconeogenesis is a synthesis pathway of glucose from noncarbohydrate precursors. It is essentially a reversal of glycolysis with minor variations of alternative paths.

[Glycolysis, core module involving three-carbon compounds (module M00002, complete in this genome)]
(1) Glycerone phosphate <=> D-Glyceraldehyde 3-phosphate. D-Glyceraldehyde 3-phosphate <=> Glycerone phosphate (R01015, EC 5.3.1.1). Catalysed by triosephosphate isomerase (TIM): tpiA (MBSPM3_v1c4180).
(2) D-Glyceraldehyde 3-phosphate <=> 3-Phospho-D-glyceroyl phosphate. D-Glyceraldehyde 3-phosphate + Orthophosphate + NAD+ <=> 3-Phospho-D-glyceroyl phosphate + NADH + H+ (R01061, EC 1.2.1.12). Catalysed by glyceraldehyde 3-phosphate dehydrogenase (phosphorylating): gapA (MBSPM3_v1c4130).
(3) 3-Phospho-D-glyceroyl phosphate <=> 3-Phospho-D-glycerate. ATP + 3-Phospho-D-glycerate <=> ADP + 3-Phospho-D-glyceroyl phosphate (R01512, EC 2.7.2.3). Catalysed by phosphoglycerate kinase: pgk (MBSPM3_v1c4140).
(4) 3-Phospho-D-glycerate <=> 2-Phospho-D-glycerate. 2-Phospho-D-glycerate <=> 3-Phospho-D-glycerate (R01518, EC 5.4.2.12). Catalysed by 2,3-bisphosphoglycerate-independent phosphoglycerate mutase: gpmI (MBSPM3_v1c2970).
(5) 2-Phospho-D-glycerate <=> Phosphoenolpyruvate. 2-Phospho-D-glycerate <=> Phosphoenolpyruvate + H2O (R00658, EC 4.2.1.11). Catalysed by enolase 1/2/3: eno (MBSPM3_v1c2980).
(6) Phosphoenolpyruvate => Pyruvate. ATP + Pyruvate <=> ADP + Phosphoenolpyruvate (R00200, EC 2.7.1.40). Catalysed by pyruvate kinase: pyk (MBSPM3_v1c2950).

[Pyruvate oxidation, pyruvate => acetyl-CoA (module M00307, complete in this genome)]
(1) Pyruvate + Thiamin diphosphate => 2-(alpha-Hydroxyethyl)thiamine diphosphate. Pyruvate + Thiamin diphosphate <=> 2-(alpha-Hydroxyethyl)thiamine diphosphate + CO2 (R00014, EC 1.2.4.1). Catalysed by pyruvate dehydrogenase E1 component subunit alpha: pdhA (MBSPM3_v1c1550); pyruvate dehydrogenase E1 component subunit beta: pdhB (MBSPM3_v1c1540).
(2) 2-(alpha-Hydroxyethyl)thiamine diphosphate + Enzyme N6-(lipoyl)lysine <=> [Dihydrolipoyllysine-residue acetyltransferase] S-acetyldihydrolipoyllysine + Thiamin diphosphate (R03270, EC 1.2.4.1). Catalysed by pyruvate dehydrogenase E1 component subunit alpha: pdhA; pyruvate dehydrogenase E1 component subunit beta: pdhB.
(3) [Dihydrolipoyllysine-residue acetyltransferase] S-acetyldihydrolipoyllysine <=> Acetyl-CoA + Enzyme N6-(dihydrolipoyl)lysine. Acetyl-CoA + Enzyme N6-(dihydrolipoyl)lysine <=> CoA + [Dihydrolipoyllysine-residue acetyltransferase] S-acetyldihydrolipoyllysine (R02569, EC 2.3.1.12). Catalysed by pyruvate dehydrogenase E2 component (dihydrolipoyllysine-residue acetyltransferase): pdhC (MBSPM3_v1c1530).
* Alternative to steps 1-3: Pyruvate => Acetyl-CoA. Pyruvate + CoA + NAD+ <=> Acetyl-CoA + CO2 + NADH + H+ (R00209, EC 1.2.1.104). Catalysed by pyruvate dehydrogenase E1 component subunit alpha: pdhA; pyruvate dehydrogenase E1 component subunit beta: pdhB; dihydrolipoyl dehydrogenase: pdhD (MBSPM3_v1c1520); pyruvate dehydrogenase E2 component (dihydrolipoyllysine-residue acetyltransferase): pdhC.
(4) Enzyme N6-(dihydrolipoyl)lysine <=> Enzyme N6-(lipoyl)lysine. Enzyme N6-(dihydrolipoyl)lysine + NAD+ <=> Enzyme N6-(lipoyl)lysine + NADH + H+ (R07618, EC 1.8.1.4). Catalysed by dihydrolipoyl dehydrogenase: pdhD.

[Glycolysis (Embden-Meyerhof pathway), glucose => pyruvate (module M00001, partly present)]
(1) alpha-D-Glucose => alpha-D-Glucose 6-phosphate. Reaction R01786 or R02189 or R09085. No gene is listed for this step.
(2) alpha-D-Glucose 6-phosphate <=> D-Fructose 6-phosphate (R13199, EC 5.3.1.9). Catalysed by glucose-6-phosphate isomerase: pgi (MBSPM3_v1c2990).
(3) D-Fructose 6-phosphate => D-Fructose 1,6-bisphosphate. ATP + D-Fructose 6-phosphate <=> ADP + D-Fructose 1,6-bisphosphate (R00756, EC 2.7.1.11). Catalysed by 6-phosphofructokinase 1: pfkA (MBSPM3_v1c3010).
(4) D-Fructose 1,6-bisphosphate <=> Glycerone phosphate + D-Glyceraldehyde 3-phosphate (R01068, EC 4.1.2.13). Catalysed by fructose-bisphosphate aldolase, class II: fba (MBSPM3_v1c4160).
(5) Glycerone phosphate <=> D-Glyceraldehyde 3-phosphate. Reaction R01015 (tpiA), as in step 1 of module M00002.
(6) D-Glyceraldehyde 3-phosphate <=> 3-Phospho-D-glyceroyl phosphate. Reaction R01061 (gapA), as in step 2 of module M00002.
(7) 3-Phospho-D-glyceroyl phosphate <=> 3-Phospho-D-glycerate. Reaction R01512 (pgk), as in step 3 of module M00002.
(8) 3-Phospho-D-glycerate <=> 2-Phospho-D-glycerate. Reaction R01518 (gpmI), as in step 4 of module M00002.
(9) 2-Phospho-D-glycerate <=> Phosphoenolpyruvate. Reaction R00658 (eno), as in step 5 of module M00002.
(10) Phosphoenolpyruvate => Pyruvate. Reaction R00200 (pyk), as in step 6 of module M00002.

[Further reactions]
* alpha-D-Glucose 6-phosphate <=> beta-D-Glucose 6-phosphate (R02739, EC 5.3.1.9). Catalysed by glucose-6-phosphate isomerase: pgi.
* alpha-D-Glucose 6-phosphate <=> beta-D-Fructose 6-phosphate (R02740, EC 5.3.1.9). Catalysed by glucose-6-phosphate isomerase: pgi.

[Compounds on the reference map, across all species]
Pyruvate; Acetyl-CoA; D-Glucose; Acetate; Oxaloacetate; Thiamin diphosphate; Phosphoenolpyruvate; Acetaldehyde; D-Fructose 6-phosphate; D-Glucose 1-phosphate; Glycerone phosphate; D-Glyceraldehyde 3-phosphate; (S)-Lactate; 3-Phospho-D-glycerate; beta-D-Glucose; 3-Phospho-D-glyceroyl phosphate; alpha-D-Glucose; D-Fructose 1,6-bisphosphate; Ethanol; 2-Phospho-D-glycerate; alpha-D-Glucose 6-phosphate; 2,3-Bisphospho-D-glycerate; beta-D-Glucose 6-phosphate; Salicin; 2-(alpha-Hydroxyethyl)thiamine diphosphate; Arbutin; Arbutin 6-phosphate; Salicin 6-phosphate; Enzyme N6-(lipoyl)lysine; Enzyme N6-(dihydrolipoyl)lysine; [Dihydrolipoyllysine-residue acetyltransferase] S-acetyldihydrolipoyllysine

[Modules complete in this genome]
* Glycolysis, core module involving three-carbon compounds (M00002)
* Pyruvate oxidation, pyruvate => acetyl-CoA (M00307)

[Related pathways]
* Citrate cycle (TCA cycle); Pentose phosphate pathway; Pyruvate metabolism; Propanoate metabolism; Carbon fixation by Calvin cycle
